One subsystem of EMBL GEMs Psychroflexus gondwanensis ACAM 44, a genome-scale metabolic model of Psychroflexus gondwanensis ACAM 44: 4 reactions and 4 genes.
The model file names no subsystems; reactions are grouped by the subsystem or pathway that their identifiers have in BiGG, VMH, KEGG or MetaCyc, so a group may be only a fragment of its pathway.

- L-Alanine + H2O + NAD+ => H+ + NADH + Ammonium + Pyruvate in the cytosol. L-alanine dehydrogenase (EC 1.4.1.1), encoded by WP_003444653.1.
- ATP + CoA + Indole 3 acetate => AMP + Diphosphate + S-2-(indol-3-yl)acetyl-CoA in the cytosol. Phenylacetate-CoA ligase (indoleacetate), encoded by WP_040555634.1.
- L-Glutamate 5-semialdehyde + H2O + NAD+ => L-Glutamate + 2 H+ + NADH in the cytosol. PUTA3 (EC 1.2.1.88), encoded by WP_003437068.1.
- N2-Acetyl-L-ornithine + L-Glutamate <=> N-Acetyl-L-glutamate + Ornithine in the cytosol. Ornithine transacetylase (EC 2.3.1.35), encoded by WP_003436764.1.

Subsystem: Amino Acid Metabolism